EMBL GEMs Calditerrivibrio nitroreducens DSM 19672: Folate Metabolism
Organism: Calditerrivibrio nitroreducens DSM 19672
7 reactions and 5 genes.
The model file names no subsystems; reactions are grouped by the subsystem or pathway that their identifiers have in BiGG, VMH, KEGG or MetaCyc, so a group may be only a fragment of its pathway.

reaction | equation | compartment | EC | gene rule | PMID
AKP1: Alkaline phosphatase  Dihydroneopterin | 2-Amino-4-hydroxy-6-(erythro-1,2,3-trihydroxypropyl)dihydropteridine triphosphate + 3 H2O -> Dihydroneopterin + 2 H+ + 3 Phosphate | cytosol | 3.1.3.1 | WP_013451736.1 | -
GCALDD: Glycolaldehyde dehydrogenase | Glycolaldehyde + H2O + NAD+ -> Glycolate + 2 H+ + NADH | cytosol | 1.2.1.21 | - | -
HPPK: 2-amino-4-hydroxy-6-hydroxymethyldihydropteridine diphosphokinase | ATP + 2 Amino 4 hydroxy 6 hydroxymethyl 7 8 dihydropteridine -> AMP + H+ + 2 Amino 4 hydroxy 6 hydroxymethyl 7 8 dihydropteridine diphosphate | cytosol | - | WP_013450998.1 | -
FOLD3: Dihydropteroate synthase | 4-Aminobenzoate + 2 Amino 4 hydroxy 6 hydroxymethyl 7 8 dihydropteridine diphosphate -> Dihydropteroate + Diphosphate | cytosol | 2.5.1.15 | WP_013450998.1 or WP_013451563.1 | -
MTHFD: Methylenetetrahydrofolate dehydrogenase (NADP) | 5,10-Methylenetetrahydrofolate + NADP+ <-> 5,10-Methenyltetrahydrofolate + NADPH | cytosol | 1.5.1.5 | WP_013450141.1 | -
MTHFC: Methenyltetrahydrofolate cyclohydrolase | H2O + 5,10-Methenyltetrahydrofolate <-> 10-Formyltetrahydrofolate + H+ | cytosol | 3.5.4.9 | WP_013450141.1 | -
MTHFR3: 5 10 methylenetetrahydrofolatereductase  NADPH | 2 H+ + 5,10-Methylenetetrahydrofolate + NADPH -> 5-Methyltetrahydrofolate + NADP+ | cytosol | 1.5.1.20 | WP_013451484.1 | -